TRNA-queuosine biosynthesis in Vitreoscilla filiformis

Class: tRNA modification. Proteins placed by automatic annotation (unreviewed entries).

Member: preQ1 synthase (EC 1.7.1.13). Genes: queF (VITFI_CDS2327, A0A221KGL0)
  7-aminomethyl-7-carbaguanine + 2 NADP(+) = 7-cyano-7-carbaguanine + 2 NADPH + 3 H(+) [RHEA:13409]
Member: tRNA-guanosine(34) preQ1 transglycosylase (EC 2.4.2.29). Genes: tgt (VITFI_CDS0903, A0A221KCC7)
  7-aminomethyl-7-carbaguanine + guanosine(34) in tRNA = 7-aminomethyl-7-carbaguanosine(34) in tRNA + guanine [RHEA:24104]
Member: S-adenosylmethionine:tRNA ribosyltransferase-isomerase (EC 2.4.99.17). Genes: queA (VITFI_CDS0900, A0A221KCC5)
  7-aminomethyl-7-carbaguanosine(34) in tRNA + S-adenosyl-L-methionine = epoxyqueuosine(34) in tRNA + adenine + L-methionine + 2 H(+) [RHEA:32155]
Member: epoxyqueuosine reductase (EC 1.17.99.6). Genes: queG (VITFI_CDS2336, A0A221KGF1)
  epoxyqueuosine(34) in tRNA + AH2 = queuosine(34) in tRNA + A + H2O [RHEA:32159]
